Glycolysis / Gluconeogenesis - Gloeothece verrucosa
KEGG pathway cyj00010
Organism: Gloeothece verrucosa (Prokaryotes > Bacteria > Cyanobacteriota > Gloeothece)
The steps and any description are KEGG's general ones. This genome's genes are matched to them by orthology.
Class: Metabolism > Carbohydrate metabolism

Glycolysis is the process of converting glucose into pyruvate and generating small amounts of ATP (energy) and NADH (reducing power). It is a central pathway that produces important precursor metabolites: six-carbon compounds of glucose-6P and fructose-6P and three-carbon compounds of glycerone-P, glyceraldehyde-3P, glycerate-3P, phosphoenolpyruvate, and pyruvate. Acetyl-CoA, another important precursor metabolite, is produced by oxidative decarboxylation of pyruvate. When the enzyme genes of this pathway are examined in completely sequenced genomes, the reaction steps of three-carbon compounds from glycerone-P to pyruvate form a conserved core module, which is found in almost all organisms and which sometimes contains operon structures in bacterial genomes. Gluconeogenesis is a synthesis pathway of glucose from noncarbohydrate precursors. It is essentially a reversal of glycolysis with minor variations of alternative paths.

Glycolysis (Embden-Meyerhof pathway), glucose => pyruvate (module M00001, complete in this genome)
Step 1: alpha-D-Glucose => alpha-D-Glucose 6-phosphate. ATP + alpha-D-Glucose <=> ADP + alpha-D-Glucose 6-phosphate (R01786, EC 2.7.1.2). Catalysed by glucokinase: Cyan7822_1498; glucokinase: Cyan7822_5605.
Step 2: alpha-D-Glucose 6-phosphate <=> D-Fructose 6-phosphate (R13199, EC 5.3.1.9). Catalysed by glucose-6-phosphate isomerase: Cyan7822_4412.
Step 3: D-Fructose 6-phosphate => D-Fructose 1,6-bisphosphate. ATP + D-Fructose 6-phosphate <=> ADP + D-Fructose 1,6-bisphosphate (R00756, EC 2.7.1.11). Catalysed by ATP-dependent phosphofructokinase / diphosphate-dependent phosphofructokinase: Cyan7822_0159, Cyan7822_3033.
Step 4: D-Fructose 1,6-bisphosphate <=> Glycerone phosphate + D-Glyceraldehyde 3-phosphate (R01068, EC 4.1.2.13). Catalysed by fructose-bisphosphate aldolase, class II: Cyan7822_1659; fructose-bisphosphate aldolase, class I: Cyan7822_1612.
Step 5: Glycerone phosphate <=> D-Glyceraldehyde 3-phosphate. D-Glyceraldehyde 3-phosphate <=> Glycerone phosphate (R01015, EC 5.3.1.1). Catalysed by triosephosphate isomerase (TIM): Cyan7822_1688.
Step 6: D-Glyceraldehyde 3-phosphate <=> 3-Phospho-D-glyceroyl phosphate. D-Glyceraldehyde 3-phosphate + Orthophosphate + NAD+ <=> 3-Phospho-D-glyceroyl phosphate + NADH + H+ (R01061, EC 1.2.1.12, 1.2.1.59). Catalysed by glyceraldehyde 3-phosphate dehydrogenase (phosphorylating): Cyan7822_4423; glyceraldehyde-3-phosphate dehydrogenase (NAD(P)+) (phosphorylating): Cyan7822_4638. Alternatively: D-Glyceraldehyde 3-phosphate + Orthophosphate + NADP+ <=> 3-Phospho-D-glyceroyl phosphate + NADPH + H+ (R01063, EC 1.2.1.59). Catalysed by glyceraldehyde-3-phosphate dehydrogenase (NAD(P)+) (phosphorylating): Cyan7822_4638.
Step 7: 3-Phospho-D-glyceroyl phosphate <=> 3-Phospho-D-glycerate. ATP + 3-Phospho-D-glycerate <=> ADP + 3-Phospho-D-glyceroyl phosphate (R01512, EC 2.7.2.3). Catalysed by phosphoglycerate kinase: Cyan7822_1455.
Step 8: 3-Phospho-D-glycerate <=> 2-Phospho-D-glycerate. 2-Phospho-D-glycerate <=> 3-Phospho-D-glycerate (R01518, EC 5.4.2.11, 5.4.2.12). Catalysed by 2,3-bisphosphoglycerate-dependent phosphoglycerate mutase: Cyan7822_5767; 2,3-bisphosphoglycerate-independent phosphoglycerate mutase: Cyan7822_3393.
Step 9: 2-Phospho-D-glycerate <=> Phosphoenolpyruvate. 2-Phospho-D-glycerate <=> Phosphoenolpyruvate + H2O (R00658, EC 4.2.1.11). Catalysed by enolase 1/2/3: Cyan7822_1633.
Step 10: Phosphoenolpyruvate => Pyruvate. ATP + Pyruvate <=> ADP + Phosphoenolpyruvate (R00200, EC 2.7.1.40). Catalysed by pyruvate kinase: Cyan7822_5122, Cyan7822_1523.

Gluconeogenesis, oxaloacetate => fructose-6P (module M00003, complete in this genome)
Step 1: Oxaloacetate => Phosphoenolpyruvate. ATP + Oxaloacetate <=> ADP + Phosphoenolpyruvate + CO2 (R00341, EC 4.1.1.49). Catalysed by phosphoenolpyruvate carboxykinase (ATP): Cyan7822_5417.
Step 2: Phosphoenolpyruvate <=> 2-Phospho-D-glycerate. Reaction R00658 (Cyan7822_1633), as in step 9 of module M00001.
Step 3: 2-Phospho-D-glycerate <=> 3-Phospho-D-glycerate. Reaction R01518 (Cyan7822_5767, Cyan7822_3393), as in step 8 of module M00001.
Step 4: 3-Phospho-D-glycerate <=> 3-Phospho-D-glyceroyl phosphate. Reaction R01512 (Cyan7822_1455), as in step 7 of module M00001.
Step 5: 3-Phospho-D-glyceroyl phosphate <=> D-Glyceraldehyde 3-phosphate. Reaction R01061 (Cyan7822_4423, Cyan7822_4638), as in step 6 of module M00001. Alternatively: Reaction R01063 (Cyan7822_4638), as in step 6 of module M00001.
Step 6: D-Glyceraldehyde 3-phosphate <=> Glycerone phosphate. Reaction R01015 (Cyan7822_1688), as in step 5 of module M00001.
Step 7: Glycerone phosphate + D-Glyceraldehyde 3-phosphate <=> D-Fructose 1,6-bisphosphate. Reaction R01068 (Cyan7822_1659, Cyan7822_1612), as in step 4 of module M00001.
Step 8: D-Fructose 1,6-bisphosphate => D-Fructose 6-phosphate. D-Fructose 1,6-bisphosphate + H2O <=> D-Fructose 6-phosphate + Orthophosphate (R00762, EC 3.1.3.11). Catalysed by fructose-1,6-bisphosphatase I: Cyan7822_4171; fructose-1,6-bisphosphatase II / sedoheptulose-1,7-bisphosphatase: Cyan7822_2919.

Pyruvate oxidation, pyruvate => acetyl-CoA (module M00307, complete in this genome)
Step 1: Pyruvate + Thiamin diphosphate => 2-(alpha-Hydroxyethyl)thiamine diphosphate. Pyruvate + Thiamin diphosphate <=> 2-(alpha-Hydroxyethyl)thiamine diphosphate + CO2 (R00014, EC 1.2.4.1). Catalysed by pyruvate dehydrogenase E1 component subunit alpha: Cyan7822_1703; pyruvate dehydrogenase E1 component subunit beta: Cyan7822_2730.
Step 2: 2-(alpha-Hydroxyethyl)thiamine diphosphate + Enzyme N6-(lipoyl)lysine <=> [Dihydrolipoyllysine-residue acetyltransferase] S-acetyldihydrolipoyllysine + Thiamin diphosphate (R03270, EC 1.2.4.1). Catalysed by pyruvate dehydrogenase E1 component subunit alpha: Cyan7822_1703; pyruvate dehydrogenase E1 component subunit beta: Cyan7822_2730.
Step 3: [Dihydrolipoyllysine-residue acetyltransferase] S-acetyldihydrolipoyllysine <=> Acetyl-CoA + Enzyme N6-(dihydrolipoyl)lysine. Acetyl-CoA + Enzyme N6-(dihydrolipoyl)lysine <=> CoA + [Dihydrolipoyllysine-residue acetyltransferase] S-acetyldihydrolipoyllysine (R02569, EC 2.3.1.12). Catalysed by pyruvate dehydrogenase E2 component (dihydrolipoyllysine-residue acetyltransferase): Cyan7822_4864.
  Alternative to steps 1-3: Pyruvate => Acetyl-CoA. Pyruvate + CoA + NAD+ <=> Acetyl-CoA + CO2 + NADH + H+ (R00209, EC 1.2.1.104). Catalysed by pyruvate dehydrogenase E1 component subunit alpha: Cyan7822_1703; pyruvate dehydrogenase E1 component subunit beta: Cyan7822_2730; dihydrolipoyl dehydrogenase: Cyan7822_1909; pyruvate dehydrogenase E2 component (dihydrolipoyllysine-residue acetyltransferase): Cyan7822_4864. Alternatively: 2 Reduced ferredoxin + Acetyl-CoA + CO2 + 2 H+ <=> 2 Oxidized ferredoxin + Pyruvate + CoA (R01196, EC 1.2.7.1). Catalysed by pyruvate-ferredoxin/flavodoxin oxidoreductase: Cyan7822_3035. Alternatively: Pyruvate + CoA + Oxidized flavodoxin <=> Acetyl-CoA + CO2 + Reduced flavodoxin (R10866, EC 1.2.8.1). Catalysed by pyruvate-ferredoxin/flavodoxin oxidoreductase: Cyan7822_3035.
Step 4: Enzyme N6-(dihydrolipoyl)lysine <=> Enzyme N6-(lipoyl)lysine. Enzyme N6-(dihydrolipoyl)lysine + NAD+ <=> Enzyme N6-(lipoyl)lysine + NADH + H+ (R07618, EC 1.8.1.4). Catalysed by dihydrolipoyl dehydrogenase: Cyan7822_1909.

Further reactions
  beta-D-Glucose => beta-D-Glucose 6-phosphate. ATP + beta-D-Glucose <=> ADP + beta-D-Glucose 6-phosphate (R01600, EC 2.7.1.2). Catalysed by glucokinase: Cyan7822_1498; glucokinase: Cyan7822_5605.
  alpha-D-Glucose 6-phosphate <=> beta-D-Glucose 6-phosphate (R02739, EC 5.3.1.9). Catalysed by glucose-6-phosphate isomerase: Cyan7822_4412.
  alpha-D-Glucose 6-phosphate <=> beta-D-Fructose 6-phosphate (R02740, EC 5.3.1.9). Catalysed by glucose-6-phosphate isomerase: Cyan7822_4412.
  D-Fructose 6-phosphate <=> D-Fructose 1,6-bisphosphate. Diphosphate + D-Fructose 6-phosphate <=> Orthophosphate + D-Fructose 1,6-bisphosphate (R00764, EC 2.7.1.90). Catalysed by ATP-dependent phosphofructokinase / diphosphate-dependent phosphofructokinase: Cyan7822_0159, Cyan7822_3033.
  Pyruvate <=> Phosphoenolpyruvate. ATP + Pyruvate + H2O <=> AMP + Phosphoenolpyruvate + Orthophosphate (R00199, EC 2.7.9.2). Catalysed by pyruvate, water dikinase: Cyan7822_5418, Cyan7822_1627, Cyan7822_2543.
  Acetate => Acetyl-CoA. ATP + Acetate + CoA <=> AMP + Diphosphate + Acetyl-CoA (R00235, EC 6.2.1.1). Catalysed by acetyl-CoA synthetase: Cyan7822_0764.
  Acetaldehyde <=> Acetate. Acetaldehyde + NAD+ + H2O <=> Acetate + NADH + H+ (R00710, EC 1.2.1.3). Catalysed by aldehyde dehydrogenase (NAD+): Cyan7822_5005.
  (S)-Lactate <=> Pyruvate. (S)-Lactate + NAD+ <=> Pyruvate + NADH + H+ (R00703, EC 1.1.1.27). Catalysed by L-lactate dehydrogenase: Cyan7822_4413.
  Ethanol <=> Acetaldehyde. Ethanol + NADP+ <=> Acetaldehyde + NADPH + H+ (R00746, EC 1.1.1.2). Catalysed by alcohol/geraniol dehydrogenase (NADP+): Cyan7822_3475.
  Ethanol <=> Acetaldehyde. Ethanol + NAD+ <=> Acetaldehyde + NADH + H+ (R00754, EC 1.1.1.1). Catalysed by S-(hydroxymethyl)glutathione dehydrogenase / alcohol dehydrogenase: Cyan7822_3027; acetaldehyde dehydrogenase / alcohol dehydrogenase: Cyan7822_1604; alcohol dehydrogenase, propanol-preferring: Cyan7822_3470.
  D-Glucose 1-phosphate <=> alpha-D-Glucose 6-phosphate (R00959, EC 5.4.2.2). Catalysed by phosphoglucomutase: Cyan7822_2491.

Compounds on the reference map, across all species
Pyruvate; Acetyl-CoA; D-Glucose; Acetate; Oxaloacetate; Thiamin diphosphate; Phosphoenolpyruvate; Acetaldehyde; D-Fructose 6-phosphate; D-Glucose 1-phosphate; Glycerone phosphate; D-Glyceraldehyde 3-phosphate; (S)-Lactate; 3-Phospho-D-glycerate; beta-D-Glucose; 3-Phospho-D-glyceroyl phosphate; alpha-D-Glucose; D-Fructose 1,6-bisphosphate; Ethanol; 2-Phospho-D-glycerate; alpha-D-Glucose 6-phosphate; 2,3-Bisphospho-D-glycerate; beta-D-Glucose 6-phosphate; Salicin; 2-(alpha-Hydroxyethyl)thiamine diphosphate; Arbutin; Arbutin 6-phosphate; Salicin 6-phosphate; Enzyme N6-(lipoyl)lysine; Enzyme N6-(dihydrolipoyl)lysine; [Dihydrolipoyllysine-residue acetyltransferase] S-acetyldihydrolipoyllysine

Modules complete in this genome
  Glycolysis, core module involving three-carbon compounds (M00002)
  Gluconeogenesis, oxaloacetate => fructose-6P (M00003)
  Glycolysis (Embden-Meyerhof pathway), glucose => pyruvate (M00001)
  Pyruvate oxidation, pyruvate => acetyl-CoA (M00307)

Related pathways
  Citrate cycle (TCA cycle); Pentose phosphate pathway; Starch and sucrose metabolism; Pyruvate metabolism; Propanoate metabolism; Carbon fixation by Calvin cycle
